AA44G00503 targets
Aethionema arabicum, PlantRegMap

Method: promoter motif matches that lie in conserved elements or pass the FunTFBS conservation filter

Targets with a functional binding site (FunTFBS) (3):
AA33G00180, AA8G00294, AA27G00177

Targets with a motif in a conserved element (50):
AA8G00098, AA168G00008, AA40G00416, AA39G00001, AA483G00002, AA39G00327, AA8G00042, AA38G00107, AA31G00796, AA65G00020, AA24G00010, AA26G00773, AA10G00235, AA5G00261, AA61G00672, AA8G00195, AA135G00011, AA39G00080, AA87G00052, AA13G00009, AA1576G00001, AA65G00013, AA4G00317, AA32G00490, AA168G00009,
AA53G01209, AA31G00440, AA4G00318, AA65G00009, AA5G00227, AA97G00013, AA29G00005, AA53G00465, AA21G00129, AA32G00219, AA1352G00001, AA10G00364, AA77G00011, AA79G00024, AA2G00209, AA26G00231, AA37G00144, AA3G00137, AA3G00136, AA108G00004, AA33G00182, AA26G00706, AA61G00677, AA5G00211, AA53G01329
